Pathway: Pentose phosphate pathway - Marinibacterium anthonyi
KEGG pathway manh00030
Organism: Marinibacterium anthonyi (Prokaryotes > Bacteria > Alphaproteobacteria > Marinibacterium)
Projected from a reference pathway through KEGG orthologs, so not all of it need apply to this organism.
Class: Metabolism > Carbohydrate metabolism

Pentose phosphate pathway, non-oxidative phase, fructose-6P => ribose-5P (module M00007, complete in this genome):
Step 1: D-Fructose 6-phosphate + D-Glyceraldehyde 3-phosphate <=> D-Erythrose 4-phosphate + D-Xylulose 5-phosphate (R01067, EC 2.2.1.1). Catalysed by transketolase: tktA (LA6_002033), tkt (LA6_005440), dxs_2 (LA6_005441).
Step 2: D-Erythrose 4-phosphate + D-Fructose 6-phosphate <=> Sedoheptulose 7-phosphate + D-Glyceraldehyde 3-phosphate. Sedoheptulose 7-phosphate + D-Glyceraldehyde 3-phosphate <=> D-Erythrose 4-phosphate + D-Fructose 6-phosphate (R08575, EC 2.2.1.2). Catalysed by transaldolase: tal (LA6_004049).
Step 3: Sedoheptulose 7-phosphate + D-Glyceraldehyde 3-phosphate <=> D-Ribose 5-phosphate + D-Xylulose 5-phosphate (R01641, EC 2.2.1.1). Catalysed by transketolase: tktA, tkt, dxs_2.
Step 4: D-Xylulose 5-phosphate <=> D-Ribulose 5-phosphate. D-Ribulose 5-phosphate <=> D-Xylulose 5-phosphate (R01529, EC 5.1.3.1). Catalysed by ribulose-phosphate 3-epimerase: rpe (LA6_001797).
Step 5: D-Ribulose 5-phosphate <=> D-Ribose 5-phosphate. D-Ribose 5-phosphate <=> D-Ribulose 5-phosphate (R01056, EC 5.3.1.6). Catalysed by ribose 5-phosphate isomerase A: rpiA (LA6_001495); ribose 5-phosphate isomerase B: rpiB (LA6_002692).

Entner-Doudoroff pathway, glucose-6P => glyceraldehyde-3P + pyruvate (module M00008, complete in this genome):
Step 1: beta-D-Glucose 6-phosphate => D-Glucono-1,5-lactone 6-phosphate. beta-D-Glucose 6-phosphate + NADP+ <=> D-Glucono-1,5-lactone 6-phosphate + NADPH + H+ (R02736, EC 1.1.1.363, 1.1.1.49). Catalysed by glucose-6-phosphate 1-dehydrogenase: zwf (LA6_002740).
Step 2: D-Glucono-1,5-lactone 6-phosphate => 6-Phospho-D-gluconate. D-Glucono-1,5-lactone 6-phosphate + H2O <=> 6-Phospho-D-gluconate (R02035, EC 3.1.1.31). Catalysed by 6-phosphogluconolactonase: pgl (LA6_002739).
Step 3: 6-Phospho-D-gluconate => 2-Dehydro-3-deoxy-6-phospho-D-gluconate. 6-Phospho-D-gluconate <=> 2-Dehydro-3-deoxy-6-phospho-D-gluconate + H2O (R02036, EC 4.2.1.12). Catalysed by phosphogluconate dehydratase: edd (LA6_002385).
Step 4: 2-Dehydro-3-deoxy-6-phospho-D-gluconate <=> D-Glyceraldehyde 3-phosphate + Pyruvate (R05605, EC 4.1.2.14). Catalysed by 2-dehydro-3-deoxyphosphogluconate aldolase / (4S)-4-hydroxy-2-oxoglutarate aldolase: eda (LA6_002386).

Pentose phosphate pathway (Pentose phosphate cycle) (module M00004, partly present):
Step 1: beta-D-Glucose 6-phosphate => D-Glucono-1,5-lactone 6-phosphate. Reaction R02736 (zwf), as in step 1 of module M00008. Alternatively: beta-D-Glucose 6-phosphate + NAD+ <=> D-Glucono-1,5-lactone 6-phosphate + NADH + H+ (R10907, EC 1.1.1.363). Catalysed by glucose-6-phosphate 1-dehydrogenase: zwf.
Step 2: D-Glucono-1,5-lactone 6-phosphate => 6-Phospho-D-gluconate. Reaction R02035 (pgl), as in step 2 of module M00008.
Step 3: 6-Phospho-D-gluconate => D-Ribulose 5-phosphate. Reaction R01528 or R10221. No gene is listed for this step.
Step 4: D-Ribulose 5-phosphate <=> D-Xylulose 5-phosphate. Reaction R01529 (rpe), as in step 4 of module M00007.
Step 5: From the product of step 3: D-Ribulose 5-phosphate <=> D-Ribose 5-phosphate. Reaction R01056 (rpiA, rpiB), as in step 5 of module M00007.
Step 6: D-Ribose 5-phosphate + D-Xylulose 5-phosphate <=> Sedoheptulose 7-phosphate + D-Glyceraldehyde 3-phosphate. Reaction R01641 (tktA, tkt, dxs_2), as in step 3 of module M00007.
Step 7: Sedoheptulose 7-phosphate + D-Glyceraldehyde 3-phosphate <=> D-Erythrose 4-phosphate + D-Fructose 6-phosphate. Reaction R08575 (tal), as in step 2 of module M00007.
Step 8: D-Erythrose 4-phosphate + D-Xylulose 5-phosphate <=> D-Fructose 6-phosphate + D-Glyceraldehyde 3-phosphate. Reaction R01067 (tktA, tkt, dxs_2), as in step 1 of module M00007.
Step 9: D-Fructose 6-phosphate <=> alpha-D-Glucose 6-phosphate. alpha-D-Glucose 6-phosphate <=> D-Fructose 6-phosphate (R13199, EC 5.3.1.9). Catalysed by glucose-6-phosphate isomerase: pgi (LA6_002738).
Step 10: alpha-D-Glucose 6-phosphate <=> beta-D-Glucose 6-phosphate (R02739, EC 5.3.1.9). Catalysed by glucose-6-phosphate isomerase: pgi.

Further reactions:
- D-Fructose 6-phosphate => D-Fructose 1,6-bisphosphate. ATP + D-Fructose 6-phosphate <=> ADP + D-Fructose 1,6-bisphosphate (R00756, EC 2.7.1.11). Catalysed by 6-phosphofructokinase 2: pfkB (LA6_001050).
- D-Fructose 1,6-bisphosphate <=> D-Glyceraldehyde 3-phosphate. D-Fructose 1,6-bisphosphate <=> Glycerone phosphate + D-Glyceraldehyde 3-phosphate (R01068, EC 4.1.2.13). Catalysed by fructose-bisphosphate aldolase, class I: fda (LA6_001998).
- D-Ribose 5-phosphate <=> 5-Phospho-alpha-D-ribose 1-diphosphate. ATP + D-Ribose 5-phosphate <=> AMP + 5-Phospho-alpha-D-ribose 1-diphosphate (R01049, EC 2.7.6.1). Catalysed by ribose-phosphate pyrophosphokinase: prs (LA6_003917).
- 2-Dehydro-3-deoxy-D-gluconate => 2-Dehydro-3-deoxy-6-phospho-D-gluconate. ATP + 2-Dehydro-3-deoxy-D-gluconate <=> ADP + 2-Dehydro-3-deoxy-6-phospho-D-gluconate (R01541, EC 2.7.1.45). Catalysed by 2-dehydro-3-deoxygluconokinase: kdgK_2 (LA6_004240).
- D-Fructose 1,6-bisphosphate => D-Fructose 6-phosphate. D-Fructose 1,6-bisphosphate + H2O <=> D-Fructose 6-phosphate + Orthophosphate (R00762, EC 3.1.3.11). Catalysed by fructose-1,6-bisphosphatase II / sedoheptulose-1,7-bisphosphatase: glpX (LA6_001306).
- alpha-D-Glucose 6-phosphate <=> beta-D-Fructose 6-phosphate (R02740, EC 5.3.1.9). Catalysed by glucose-6-phosphate isomerase: pgi.
- D-Glycerate => 2-Phospho-D-glycerate. D-Glycerate + ATP <=> 2-Phospho-D-glycerate + ADP (R08572, EC 2.7.1.165). Catalysed by glycerate 2-kinase: ttuD (LA6_001333).
- D-Glucono-1,5-lactone => D-Gluconic acid. D-Glucono-1,5-lactone + H2O <=> D-Gluconic acid (R01519, EC 3.1.1.17). Catalysed by gluconolactonase: LA6_005439.
- D-Ribose <=> D-Ribose 5-phosphate. ATP + D-Ribose <=> ADP + D-Ribose 5-phosphate (R01051, EC 2.7.1.15). Catalysed by ribokinase: rbsK_2 (LA6_004725), rbsK_3 (LA6_005092).
- alpha-D-Ribose 1-phosphate <=> D-Ribose 5-phosphate (R01057, EC 5.4.2.2, 5.4.2.7). Catalysed by phosphopentomutase: deoB (LA6_003811); phosphomannomutase / phosphoglucomutase: algC (LA6_003846).
- 2-Deoxy-D-ribose 1-phosphate <=> 2-Deoxy-D-ribose 5-phosphate (R02749, EC 5.4.2.7). Catalysed by phosphopentomutase: deoB.
- 2-Deoxy-D-ribose 5-phosphate <=> D-Glyceraldehyde 3-phosphate. 2-Deoxy-D-ribose 5-phosphate <=> D-Glyceraldehyde 3-phosphate + Acetaldehyde (R01066, EC 4.1.2.4). Catalysed by deoxyribose-phosphate aldolase: deoC (LA6_004802).
- Deoxyribose <=> 2-Deoxy-D-ribose 5-phosphate. 2-Deoxy-D-ribose 5-phosphate + ADP <=> Deoxyribose + ATP (R02750, EC 2.7.1.15). Catalysed by ribokinase: rbsK_2, rbsK_3.
- D-Glucose => D-Glucono-1,5-lactone. D-Glucose + Ubiquinone <=> D-Glucono-1,5-lactone + Ubiquinol (R06620, EC 1.1.5.2). Catalysed by quinoprotein glucose dehydrogenase: gcd (LA6_000011).
- D-Ribose 1,5-bisphosphate => 5-Phospho-alpha-D-ribose 1-diphosphate. D-Ribose 1,5-bisphosphate + ATP <=> 5-Phospho-alpha-D-ribose 1-diphosphate + ADP (R06836, EC 2.7.4.23). Catalysed by ribose 1,5-bisphosphokinase: phnN (LA6_004657).
- alpha-D-Ribose 1-phosphate => D-Ribose 1,5-bisphosphate. ADP + alpha-D-Ribose 1-phosphate <=> AMP + D-Ribose 1,5-bisphosphate (R11535, EC 2.7.1.212). Catalysed by alpha-D-ribose-1-phosphate 5-kinase (ADP): LA6_001790.

Modules complete in this genome:
- PRPP biosynthesis, ribose-5P => PRPP (M00005)
- Pentose phosphate pathway, non-oxidative phase, fructose-6P => ribose-5P (M00007)
- Entner-Doudoroff pathway, glucose-6P => glyceraldehyde-3P + pyruvate (M00008)
